A KEGG organism pathway
Organism: Thalassolituus oleivorans MIL-1 (Prokaryotes > Bacteria > other Gammaproteobacteria > Thalassolituus)
Derived from the reference map by orthology, which does not show that the pathway is active here.

Reaction sequence 1 (genes listed for only part of it)
1) Triacylglycerol => 1,2-Diacyl-sn-glycerol. Triacylglycerol + H2O <=> 1,2-Diacyl-sn-glycerol + Fatty acid (R02250, EC 3.1.1.3). Catalysed by triacylglycerol lipase: TOL_3355.
2) 1,2-Diacyl-sn-glycerol => 1-Acylglycerol. 1,2-Diacyl-sn-glycerol + H2O <=> 1-Acylglycerol + Fatty acid (R02687, EC 3.1.1.3). Catalysed by triacylglycerol lipase: TOL_3355.
3) 1-Acylglycerol => Glycerol. Reaction R01351. No gene is listed for this step.

Further reactions
* sn-Glycerol 3-phosphate => 1-Acyl-sn-glycerol 3-phosphate. sn-Glycerol 3-phosphate + Acyl-CoA <=> 1-Acyl-sn-glycerol 3-phosphate + CoA (R00851, EC 2.3.1.15). Catalysed by glycerol-3-phosphate O-acyltransferase: TOL_0939.
* 1-Acyl-sn-glycerol 3-phosphate => Phosphatidate. Phosphatidate + CoA <=> 1-Acyl-sn-glycerol 3-phosphate + Acyl-CoA (R02241, EC 2.3.1.51). Catalysed by 1-acyl-sn-glycerol-3-phosphate acyltransferase: TOL_0017, TOL_3555.
* Glycerol => sn-Glycerol 3-phosphate. ATP + Glycerol <=> ADP + sn-Glycerol 3-phosphate (R00847, EC 2.7.1.30). Catalysed by glycerol kinase: TOL_2466.
* D-Glyceraldehyde <=> D-Glycerate. D-Glyceraldehyde + NAD+ + H2O <=> D-Glycerate + NADH + H+ (R01752, EC 1.2.1.3). Catalysed by aldehyde dehydrogenase (NAD+): TOL_1421.
* D-Glycerate => 3-Phospho-D-glycerate. ATP + D-Glycerate <=> ADP + 3-Phospho-D-glycerate (R01514, EC 2.7.1.31). Catalysed by D-glycerate 3-kinase: TOL_2106.
* Acyl-[acyl-carrier protein] => Acyl phosphate. Acyl-[acyl-carrier protein] + Orthophosphate <=> Acyl phosphate + Acyl-carrier protein (R12240, EC 2.3.1.274). Catalysed by phosphate acyltransferase: TOL_1646.

Name of this pathway: Glycerolipid metabolism - Thalassolituus oleivorans MIL-1
KEGG pathway tol00561
Class: Metabolism > Lipid metabolism
